Fatty acid synthesis in Neisseria lactamica ATCC 23970
Subsystem of AGORA2 Neisseria lactamica ATCC 23970, a genome-scale metabolic model of Neisseria lactamica ATCC 23970, version 2.01. It holds 110 reactions and 6 genes.
Reactions are grouped by the subsystem they have in other AGORA2 strains.

reaction | equation | compartment | EC | gene rule | PMID
EAR10M11x: 10-methyl-trans-undec-2-enoyl-ACPNAD+ oxidoreductase (A-specific) | 10-methyl-trans-undec-2-enoyl-ACP + H+ + NADH -> 10-methyl-undecanoyl-ACP + NAD+ | cytoplasm | 1.3.1.9 | NEILACOT_RS08685 | -
3OAS10M11: 10-methyl-undecanoyl-ACPmalonyl-[acyl-carrier-protein] C-acyltransferase (decarboxylating) | 10-methyl-undecanoyl-ACP + H+ + Malonyl-[acyl-carrier protein] -> 12-methyl-3-oxo-tridecanoyl-ACP + acyl carrier protein + CO2 | cytoplasm | 2.3.1.41 | NEILACOT_RS05165 and NEILACOT_RS03425 | -
3OAR12M13: 12-methyl-3-oxo-tridecanoyl-ACPNADP+ oxidoreductase | 12-methyl-3-oxo-tridecanoyl-ACP + H+ + NADPH <-> 12-methyl-3-hydroxy-tridecanoyl-ACP + NADP+ | cytoplasm | 1.1.1.100 | NEILACOT_RS03455 | -
FAS140ACPrev: Fatty-acyl-ACP synthase (n-C14:0ACP), reversed | acyl carrier protein + CO2 + H2O + Myristoyl-ACP (n-C14:0ACP) + 2 NADP+ -> Dodecanoyl-ACP (n-C12:0ACP) + 3 H+ + Malonyl-[acyl-carrier protein] + 2 NADPH | cytoplasm | - | - | -
3OAS140: 3-oxoacyl-[acyl-carrier-protein] synthase (n-C14:0) | Dodecanoyl-ACP (n-C12:0ACP) + H+ + Malonyl-[acyl-carrier protein] -> 3-Oxotetradecanoyl-[acyl-carrier protein] + acyl carrier protein + CO2 | cytoplasm | 2.3.1.41 | NEILACOT_RS03425 and NEILACOT_RS05165 | -
3OAR140: 3-oxoacyl-[acyl-carrier-protein] reductase (n-C14:0) | 3-Oxotetradecanoyl-[acyl-carrier protein] + H+ + NADPH <-> (R)-3-Hydroxytetradecanoyl-[acyl-carrier protein] + NADP+ | cytoplasm | 1.1.1.100 | NEILACOT_RS03455 | -
3HAD140: 3-hydroxyacyl-[acyl-carrier-protein] dehydratase (n-C14:0) | (R)-3-Hydroxytetradecanoyl-[acyl-carrier protein] -> H2O + trans-Tetradec-2-enoyl-[acyl-carrier protein] | cytoplasm | 4.2.1.59 | - | -
EAR140x: enoyl-[acyl-carrier-protein] reductase (NADH) (n-C14:0) | H+ + NADH + trans-Tetradec-2-enoyl-[acyl-carrier protein] -> Myristoyl-ACP (n-C14:0ACP) + NAD+ | cytoplasm | 1.3.1.9 | NEILACOT_RS08685 | -
3OAS160: 3-oxoacyl-[acyl-carrier-protein] synthase (n-C16:0) | H+ + Malonyl-[acyl-carrier protein] + Myristoyl-ACP (n-C14:0ACP) -> 3-Oxohexadecanoyl-[acyl-carrier protein] + acyl carrier protein + CO2 | cytoplasm | 2.3.1.41 | NEILACOT_RS03425 and NEILACOT_RS05165 | -
3OAR160: 3-oxoacyl-[acyl-carrier-protein] reductase (n-C16:0) | 3-Oxohexadecanoyl-[acyl-carrier protein] + H+ + NADPH <-> R-3-hydroxypalmitoyl-[acyl-carrier protein] + NADP+ | cytoplasm | 1.1.1.100 | NEILACOT_RS03455 | -
3HAD160: 3-hydroxyacyl-[acyl-carrier-protein] dehydratase (n-C16:0) | R-3-hydroxypalmitoyl-[acyl-carrier protein] -> H2O + trans-Hexadec-2-enoyl-[acyl-carrier protein] | cytoplasm | 4.2.1.59 | - | -
EAR160x: enoyl-[acyl-carrier-protein] reductase (NADH) (n-C16:0) | H+ + NADH + trans-Hexadec-2-enoyl-[acyl-carrier protein] -> NAD+ + Palmitoyl-ACP (n-C16:0ACP) | cytoplasm | 1.3.1.9 | NEILACOT_RS08685 | -
3OAS180: 3-oxoacyl-[acyl-carrier-protein] synthase (n-C18:0) | H+ + Malonyl-[acyl-carrier protein] + Palmitoyl-ACP (n-C16:0ACP) -> 3-Oxooctadecanoyl-[acyl-carrier protein] + acyl carrier protein + CO2 | cytoplasm | 2.3.1.41 | NEILACOT_RS03425 and NEILACOT_RS05165 | -
3OAR180: 3-oxoacyl-[acyl-carrier-protein] reductase (n-C18:0) | 3-Oxooctadecanoyl-[acyl-carrier protein] + H+ + NADPH <-> (R)-3-Hydroxyoctadecanoyl-[acyl-carrier protein] + NADP+ | cytoplasm | 1.1.1.100 | NEILACOT_RS03455 | -
3HAD180: 3-hydroxyacyl-[acyl-carrier-protein] dehydratase (n-C18:0) | (R)-3-Hydroxyoctadecanoyl-[acyl-carrier protein] -> H2O + trans-octadec-2-enoyl-[acyl-carrier protein] | cytoplasm | 4.2.1.59 | - | -
EAR180x: enoyl-[acyl-carrier-protein] reductase (NADH) (n-C18:0) | H+ + NADH + trans-octadec-2-enoyl-[acyl-carrier protein] -> NAD+ + Octadecanoyl-ACP (n-C18:0ACP) | cytoplasm | 1.3.1.9 | NEILACOT_RS08685 | -
3OAS100: 3-oxoacyl-[acyl-carrier-protein] synthase (n-C10:0) | H+ + Malonyl-[acyl-carrier protein] + Octanoyl-ACP (n-C8:0ACP) -> 3-Oxodecanoyl-[acyl-carrier protein] + acyl carrier protein + CO2 | cytoplasm | 2.3.1.41 | NEILACOT_RS03425 and NEILACOT_RS05165 | -
3OAR100: 3-oxoacyl-[acyl-carrier-protein] reductase (n-C10:0) | 3-Oxodecanoyl-[acyl-carrier protein] + H+ + NADPH <-> (R)-3-Hydroxydecanoyl-[acyl-carrier protein] + NADP+ | cytoplasm | 1.1.1.100 | NEILACOT_RS03455 | -
3HAD100: 3-hydroxyacyl-[acyl-carrier-protein] dehydratase (n-C10:0) | (R)-3-Hydroxydecanoyl-[acyl-carrier protein] -> H2O + trans-Dec-2-enoyl-[acyl-carrier protein] | cytoplasm | 4.2.1.59 | - | -
EAR100x: enoyl-[acyl-carrier-protein] reductase (NADH) (n-C10:0) | H+ + NADH + trans-Dec-2-enoyl-[acyl-carrier protein] -> Decanoyl-ACP (n-C10:0ACP) + NAD+ | cytoplasm | 1.3.1.9 | NEILACOT_RS08685 | -
3OAS120: 3-oxoacyl-[acyl-carrier-protein] synthase (n-C12:0) | Decanoyl-ACP (n-C10:0ACP) + H+ + Malonyl-[acyl-carrier protein] -> 3-Oxododecanoyl-[acyl-carrier protein] + acyl carrier protein + CO2 | cytoplasm | 2.3.1.41 | NEILACOT_RS05165 and NEILACOT_RS03425 | -
3OAR120: 3-oxoacyl-[acyl-carrier-protein] reductase (n-C12:0) | 3-Oxododecanoyl-[acyl-carrier protein] + H+ + NADPH <-> (R)-3-Hydroxydodecanoyl-[acyl-carrier protein] + NADP+ | cytoplasm | 1.1.1.100 | NEILACOT_RS03455 | -
3HAD120: 3-hydroxyacyl-[acyl-carrier-protein] dehydratase (n-C12:0) | (R)-3-Hydroxydodecanoyl-[acyl-carrier protein] -> H2O + trans-Dodec-2-enoyl-[acyl-carrier protein] | cytoplasm | 4.2.1.59 | - | -
EAR120x: enoyl-[acyl-carrier-protein] reductase (NADH) (n-C12:0) | H+ + NADH + trans-Dodec-2-enoyl-[acyl-carrier protein] -> Dodecanoyl-ACP (n-C12:0ACP) + NAD+ | cytoplasm | 1.3.1.9 | NEILACOT_RS08685 | -
3OAS10M12: 10-methyl-dodecanoyl-ACPmalonyl-[acyl-carrier-protein] C-acyltransferase (decarboxylating) | 10-methyl-dodecanoyl-ACP + H+ + Malonyl-[acyl-carrier protein] -> 12-methyl-3-oxo-tetra-decanoyl-ACP + acyl carrier protein + CO2 | cytoplasm | 2.3.1.41 | NEILACOT_RS05165 and NEILACOT_RS03425 | -
3OAR12M14: 12-methyl-3-oxo-tetra-decanoyl-ACPNADP+ oxidoreductase | 12-methyl-3-oxo-tetra-decanoyl-ACP + H+ + NADPH <-> 12-methyl-3-hydroxy-tetra-decanoyl-ACP + NADP+ | cytoplasm | 1.1.1.100 | NEILACOT_RS03455 | -
3HAD12M14: 12-methyl-3-hydroxy-tetra-decanoyl-ACP hydro-lyase | 12-methyl-3-hydroxy-tetra-decanoyl-ACP -> 12-methyl-trans-tetra-dec-2-enoyl-ACP + H2O | cytoplasm | 4.2.1.59 | - | -
EAR12M14x: 12-methyl-trans-tetra-dec-2-enoyl-ACPNAD+ oxidoreductase (A-specific) | 12-methyl-trans-tetra-dec-2-enoyl-ACP + H+ + NADH -> 12-methyl-tetra-decanoyl-ACP + NAD+ | cytoplasm | 1.3.1.9 | NEILACOT_RS08685 | -
3OAS12M14: 12-methyl-tetra-decanoyl-ACPmalonyl-[acyl-carrier-protein] C-acyltransferase (decarboxylating) | 12-methyl-tetra-decanoyl-ACP + H+ + Malonyl-[acyl-carrier protein] -> 14-methyl-3-oxo-hexa-decanoyl-ACP + acyl carrier protein + CO2 | cytoplasm | 2.3.1.41 | NEILACOT_RS03425 and NEILACOT_RS05165 | -
3OAR14M16: 14-methyl-3-oxo-hexa-decanoyl-ACPNADP+ oxidoreductase | 14-methyl-3-oxo-hexa-decanoyl-ACP + H+ + NADPH <-> 14-methyl-3-hydroxy-hexa-decanoyl-ACP + NADP+ | cytoplasm | 1.1.1.100 | NEILACOT_RS03455 | -
3HAD14M16: 14-methyl-3-hydroxy-hexa-decanoyl-ACP hydro-lyase | 14-methyl-3-hydroxy-hexa-decanoyl-ACP -> 14-methyl-trans-hexa-dec-2-enoyl-ACP + H2O | cytoplasm | 4.2.1.59 | - | -
EAR14M16x: 14-methyl-trans-hexa-dec-2-enoyl-ACPNAD+ oxidoreductase (A-specific) | 14-methyl-trans-hexa-dec-2-enoyl-ACP + H+ + NADH -> 14-methyl-hexa-decanoyl-ACP + NAD+ | cytoplasm | 1.3.1.9 | NEILACOT_RS08685 | -
3OAS11M12: 11-methyl-dodecanoyl-ACPmalonyl-[acyl-carrier-protein] C-acyltransferase (decarboxylating) | 11-methyl-dodecanoyl-ACP + H+ + Malonyl-[acyl-carrier protein] -> 13-methyl-3-oxo-tetra-decanoyl-ACP + acyl carrier protein + CO2 | cytoplasm | 2.3.1.41 | NEILACOT_RS05165 and NEILACOT_RS03425 | -
3OAR13M14: 13-methyl-3-oxo-tetra-decanoyl-ACPNADP+ oxidoreductase | 13-methyl-3-oxo-tetra-decanoyl-ACP + H+ + NADPH <-> 13-methyl-3-hydroxy-tetra-decanoyl-ACP + NADP+ | cytoplasm | 1.1.1.100 | NEILACOT_RS03455 | -
3HAD13M14: 13-methyl-3-hydroxy-tetra-decanoyl-ACP hydro-lyase | 13-methyl-3-hydroxy-tetra-decanoyl-ACP -> 13-methyl-trans-tetra-dec-2-enoyl-ACP + H2O | cytoplasm | 4.2.1.59 | - | -
EAR13M14x: 13-methyl-trans-tetra-dec-2-enoyl-ACPNAD+ oxidoreductase (A-specific) | 13-methyl-trans-tetra-dec-2-enoyl-ACP + H+ + NADH -> 13-methyl-tetra-decanoyl-ACP + NAD+ | cytoplasm | 1.3.1.9 | NEILACOT_RS08685 | -
3OAS13M14: 13-methyl-tetra-decanoyl-ACPmalonyl-[acyl-carrier-protein] C-acyltransferase (decarboxylating) | 13-methyl-tetra-decanoyl-ACP + H+ + Malonyl-[acyl-carrier protein] -> 15-methyl-3-oxo-hexa-decanoyl-ACP + acyl carrier protein + CO2 | cytoplasm | 2.3.1.41 | NEILACOT_RS03425 and NEILACOT_RS05165 | -
3OAR15M16: 15-methyl-3-oxo-hexa-decanoyl-ACPNADP+ oxidoreductase | 15-methyl-3-oxo-hexa-decanoyl-ACP + H+ + NADPH <-> 15-methyl-3-hydroxy-hexa-decanoyl-ACP + NADP+ | cytoplasm | 1.1.1.100 | NEILACOT_RS03455 | -
3HAD15M16: 15-methyl-3-hydroxy-hexa-decanoyl-ACP hydro-lyase | 15-methyl-3-hydroxy-hexa-decanoyl-ACP -> 15-methyl-trans-hexa-dec-2-enoyl-ACP + H2O | cytoplasm | 4.2.1.59 | - | -
EAR15M16x: 15-methyl-trans-hexa-dec-2-enoyl-ACPNAD+ oxidoreductase (A-specific) | 15-methyl-trans-hexa-dec-2-enoyl-ACP + H+ + NADH -> 15-methyl-hexa-decanoyl-ACP + NAD+ | cytoplasm | 1.3.1.9 | NEILACOT_RS08685 | -
3OAS12M13: 12-methyl-tridecanoyl-ACPmalonyl-[acyl-carrier-protein] C-acyltransferase (decarboxylating) | 12-methyl-tridecanoyl-ACP + H+ + Malonyl-[acyl-carrier protein] -> 14-methyl-3-oxo-pentadecanoyl-ACP + acyl carrier protein + CO2 | cytoplasm | 2.3.1.41 | NEILACOT_RS03425 and NEILACOT_RS05165 | -
3OAR14M15: 14-methyl-3-oxo-pentadecanoyl-ACPNADP+ oxidoreductase | 14-methyl-3-oxo-pentadecanoyl-ACP + H+ + NADPH <-> 14-methyl-3-hydroxy-pentadecanoyl-ACP + NADP+ | cytoplasm | 1.1.1.100 | NEILACOT_RS03455 | -
3OAS2M3: 2-methylpropionyl-ACPmalonyl-[acyl-carrier-protein] C-acyltransferase (decarboxylating) | 2-methylpropionyl-ACP,isobutyryl-ACP + H+ + Malonyl-[acyl-carrier protein] -> 4-methyl-3-oxo-pentanoyl-ACP + acyl carrier protein + CO2 | cytoplasm | 2.3.1.41 | NEILACOT_RS03425 and NEILACOT_RS05165 | -
3OAR4M5: 4-methyl-3-oxo-pentanoyl-ACPNADP+ oxidoreductase | 4-methyl-3-oxo-pentanoyl-ACP + H+ + NADPH <-> 4-methyl-3-hydroxy-pentanoyl-ACP + NADP+ | cytoplasm | 1.1.1.100 | NEILACOT_RS03455 | -
3OAS3M4: 3-methylbutanoyl-ACPmalonyl-[acyl-carrier-protein] C-acyltransferase (decarboxylating) | 3-methylbutanoyl-ACP,isovaleryl-ACP + H+ + Malonyl-[acyl-carrier protein] -> 5-methyl-3-oxo-hexanoyl-ACP + acyl carrier protein + CO2 | cytoplasm | 2.3.1.41 | NEILACOT_RS05165 and NEILACOT_RS03425 | -
3OAR5M6: 5-methyl-3-oxo-hexanoyl-ACPNADP+ oxidoreductase | 5-methyl-3-oxo-hexanoyl-ACP + H+ + NADPH <-> 5-methyl-3-hydroxy-hexanoyl-ACP + NADP+ | cytoplasm | 1.1.1.100 | NEILACOT_RS03455 | -
3HAD5M6: 5-methyl-3-hydroxy-hexanoyl-ACP hydro-lyase | 5-methyl-3-hydroxy-hexanoyl-ACP -> 5-methyl-trans-hex-2-enoyl-ACP + H2O | cytoplasm | 4.2.1.59 | - | -
EAR5M6x: 5-methyl-trans-hex-2-enoyl-ACPNAD+ oxidoreductase (A-specific) | 5-methyl-trans-hex-2-enoyl-ACP + H+ + NADH -> 5-methyl-hexanoyl-ACP + NAD+ | cytoplasm | 1.3.1.9 | NEILACOT_RS08685 | -
3OAS5M6: 5-methyl-hexanoyl-ACPmalonyl-[acyl-carrier-protein] C-acyltransferase (decarboxylating) | 5-methyl-hexanoyl-ACP + H+ + Malonyl-[acyl-carrier protein] -> 7-methyl-3-oxo-octanoyl-ACP + acyl carrier protein + CO2 | cytoplasm | 2.3.1.41 | NEILACOT_RS03425 and NEILACOT_RS05165 | -
3OAR7M8: 7-methyl-3-oxo-octanoyl-ACPNADP+ oxidoreductase | 7-methyl-3-oxo-octanoyl-ACP + H+ + NADPH <-> 7-methyl-3-hydroxy-octanoyl-ACP + NADP+ | cytoplasm | 1.1.1.100 | NEILACOT_RS03455 | -
3HAD7M8: 7-methyl-3-hydroxy-octanoyl-ACP hydro-lyase | 7-methyl-3-hydroxy-octanoyl-ACP -> 7-methyl-trans-oct-2-enoyl-ACP + H2O | cytoplasm | 4.2.1.59 | - | -
EAR7M8x: 7-methyl-trans-oct-2-enoyl-ACPNAD+ oxidoreductase (A-specific) | 7-methyl-trans-oct-2-enoyl-ACP + H+ + NADH -> 7-methyl-octanoyl-ACP + NAD+ | cytoplasm | 1.3.1.9 | NEILACOT_RS08685 | -
3OAS7M8: 7-methyl-octanoyl-ACPmalonyl-[acyl-carrier-protein] C-acyltransferase (decarboxylating) | 7-methyl-octanoyl-ACP + H+ + Malonyl-[acyl-carrier protein] -> 9-methyl-3-oxo-decanoyl-ACP + acyl carrier protein + CO2 | cytoplasm | 2.3.1.41 | NEILACOT_RS03425 and NEILACOT_RS05165 | -
3OAR9M10: 9-methyl-3-oxo-decanoyl-ACPNADP+ oxidoreductase | 9-methyl-3-oxo-decanoyl-ACP + H+ + NADPH <-> 9-methyl-3-hydroxy-decanoyl-ACP + NADP+ | cytoplasm | 1.1.1.100 | NEILACOT_RS03455 | -
3HAD9M10: 9-methyl-3-hydroxy-decanoyl-ACP hydro-lyase | 9-methyl-3-hydroxy-decanoyl-ACP -> 9-methyl-trans-dec-2-enoyl-ACP + H2O | cytoplasm | 4.2.1.59 | - | -
EAR9M10x: 9-methyl-trans-dec-2-enoyl-ACPNAD+ oxidoreductase (A-specific) | 9-methyl-trans-dec-2-enoyl-ACP + H+ + NADH -> 9-methyl-decanoyl-ACP + NAD+ | cytoplasm | 1.3.1.9 | NEILACOT_RS08685 | -
3OAS9M10: 9-methyl-decanoyl-ACPmalonyl-[acyl-carrier-protein] C-acyltransferase (decarboxylating) | 9-methyl-decanoyl-ACP + H+ + Malonyl-[acyl-carrier protein] -> 11-methyl-3-oxo-dodecanoyl-ACP + acyl carrier protein + CO2 | cytoplasm | 2.3.1.41 | NEILACOT_RS05165 and NEILACOT_RS03425 | -
3OAR11M12: 11-methyl-3-oxo-dodecanoyl-ACPNADP+ oxidoreductase | 11-methyl-3-oxo-dodecanoyl-ACP + H+ + NADPH <-> 11-methyl-3-hydroxy-dodecanoyl-ACP + NADP+ | cytoplasm | 1.1.1.100 | NEILACOT_RS03455 | -
3HAD11M12: 11-methyl-3-hydroxy-dodecanoyl-ACP hydro-lyase | 11-methyl-3-hydroxy-dodecanoyl-ACP -> 11-methyl-trans-dodec-2-enoyl-ACP + H2O | cytoplasm | 4.2.1.59 | - | -
EAR11M12x: 11-methyl-trans-dodec-2-enoyl-ACPNAD+ oxidoreductase (A-specific) | 11-methyl-trans-dodec-2-enoyl-ACP + H+ + NADH -> 11-methyl-dodecanoyl-ACP + NAD+ | cytoplasm | 1.3.1.9 | NEILACOT_RS08685 | -
3OAS4M3O6: 4-methyl-3-oxo-hexanoyl-ACPmalonyl-[acyl-carrier-protein] C-acyltransferase (decarboxylating) | 2-methylbutanoyl-ACP,2-methylbutyryl-ACP + H+ + Malonyl-[acyl-carrier protein] -> 4-methyl-3-oxo-hexanoyl-ACP + acyl carrier protein + CO2 | cytoplasm | 2.3.1.41 | NEILACOT_RS05165 and NEILACOT_RS03425 | -
3OAR4M6: 4-methyl-3-oxo-hexanoyl-ACPNADP+ oxidoreductase | 4-methyl-3-oxo-hexanoyl-ACP + H+ + NADPH <-> 4-methyl-3-hydroxy-hexanoyl-ACP + NADP+ | cytoplasm | 1.1.1.100 | NEILACOT_RS03455 | -
3HAD4M6: 4-methyl-3-hydroxy-hexanoyl-ACP hydro-lyase | 4-methyl-3-hydroxy-hexanoyl-ACP -> 4-methyl-trans-hex-2-enoyl-ACP + H2O | cytoplasm | 4.2.1.59 | - | -
EAR4M6x: 4-methyl-trans-hex-2-enoyl-ACPNAD+ oxidoreductase (A-specific) | 4-methyl-trans-hex-2-enoyl-ACP + H+ + NADH -> 4-methyl-hexanoyl-ACP + NAD+ | cytoplasm | 1.3.1.9 | NEILACOT_RS08685 | -
3OAS4M6: 4-methyl-hexanoyl-ACPmalonyl-[acyl-carrier-protein] C-acyltransferase (decarboxylating) | 4-methyl-hexanoyl-ACP + H+ + Malonyl-[acyl-carrier protein] -> 6-methyl-3-oxo-octanoyl-ACP + acyl carrier protein + CO2 | cytoplasm | 2.3.1.41 | NEILACOT_RS03425 and NEILACOT_RS05165 | -
3OAR6M8: 6-methyl-3-oxo-octanoyl-ACPNADP+ oxidoreductase | 6-methyl-3-oxo-octanoyl-ACP + H+ + NADPH <-> 6-methyl-3-hydroxy-octanoyl-ACP + NADP+ | cytoplasm | 1.1.1.100 | NEILACOT_RS03455 | -
3HAD6M8: 6-methyl-3-hydroxy-octanoyl-ACP hydro-lyase | 6-methyl-3-hydroxy-octanoyl-ACP -> 6-methyl-trans-oct-2-enoyl-ACP + H2O | cytoplasm | 4.2.1.59 | - | -
EAR6M8x: 6-methyl-trans-oct-2-enoyl-ACPNAD+ oxidoreductase (A-specific) | 6-methyl-trans-oct-2-enoyl-ACP + H+ + NADH -> 6-methyl-octanoyl-ACP + NAD+ | cytoplasm | 1.3.1.9 | NEILACOT_RS08685 | -
3OAS6M8: 6-methyl-octanoyl-ACPmalonyl-[acyl-carrier-protein] C-acyltransferase (decarboxylating) | 6-methyl-octanoyl-ACP + H+ + Malonyl-[acyl-carrier protein] -> 8-methyl-3-oxo-decanoyl-ACP + acyl carrier protein + CO2 | cytoplasm | 2.3.1.41 | NEILACOT_RS03425 and NEILACOT_RS05165 | -
3OAR8M10: 8-methyl-3-oxo-decanoyl-ACPNADP+ oxidoreductase | 8-methyl-3-oxo-decanoyl-ACP + H+ + NADPH <-> 8-methyl-3-hydroxy-decanoyl-ACP + NADP+ | cytoplasm | 1.1.1.100 | NEILACOT_RS03455 | -
3HAD8M10: 8-methyl-3-hydroxy-decanoyl-ACP hydro-lyase | 8-methyl-3-hydroxy-decanoyl-ACP -> 8-methyl-trans-dec-2-enoyl-ACP + H2O | cytoplasm | 4.2.1.59 | - | -
EAR8M10x: 8-methyl-trans-dec-2-enoyl-ACPNAD+ oxidoreductase (A-specific) | 8-methyl-trans-dec-2-enoyl-ACP + H+ + NADH -> 8-methyl-decanoyl-ACP + NAD+ | cytoplasm | 1.3.1.9 | NEILACOT_RS08685 | -
3OAS8M10: 8-methyl-decanoyl-ACPmalonyl-[acyl-carrier-protein] C-acyltransferase (decarboxylating) | 8-methyl-decanoyl-ACP + H+ + Malonyl-[acyl-carrier protein] -> 10-methyl-3-oxo-dodecanoyl-ACP + acyl carrier protein + CO2 | cytoplasm | 2.3.1.41 | NEILACOT_RS03425 and NEILACOT_RS05165 | -
3OAR10M12: 10-methyl-3-oxo-dodecanoyl-ACPNADP+ oxidoreductase | 10-methyl-3-oxo-dodecanoyl-ACP + H+ + NADPH <-> 10-methyl-3-hydroxy-dodecanoyl-ACP + NADP+ | cytoplasm | 1.1.1.100 | NEILACOT_RS03455 | -
3HAD10M12: 10-methyl-3-hydroxy-dodecanoyl-ACP hydro-lyase | 10-methyl-3-hydroxy-dodecanoyl-ACP -> 10-methyl-trans-dodec-2-enoyl-ACP + H2O | cytoplasm | 4.2.1.59 | - | -
EAR10M12x: 10-methyl-trans-dodec-2-enoyl-ACPNAD+ oxidoreductase (A-specific) | 10-methyl-trans-dodec-2-enoyl-ACP + H+ + NADH -> 10-methyl-dodecanoyl-ACP + NAD+ | cytoplasm | 1.3.1.9 | NEILACOT_RS08685 | -
3OAS4M5: 4-methyl-pentanoyl-ACPmalonyl-[acyl-carrier-protein] C-acyltransferase (decarboxylating) | 4-methyl-pentanoyl-ACP + H+ + Malonyl-[acyl-carrier protein] -> 6-methyl-3-oxo-heptanoyl-ACP + acyl carrier protein + CO2 | cytoplasm | 2.3.1.41 | NEILACOT_RS03425 and NEILACOT_RS05165 | -
3OAR6M7: 6-methyl-3-oxo-heptanoyl-ACPNADP+ oxidoreductase | 6-methyl-3-oxo-heptanoyl-ACP + H+ + NADPH <-> 6-methyl-3-hydroxy-heptanoyl-ACP + NADP+ | cytoplasm | 1.1.1.100 | NEILACOT_RS03455 | -
3OAS60: 3-oxoacyl-[acyl-carrier-protein] synthase (n-C6:0) | Butyryl-ACP (n-C4:0ACP) + H+ + Malonyl-[acyl-carrier protein] -> 3-Oxohexanoyl-[acyl-carrier protein] + acyl carrier protein + CO2 | cytoplasm | 2.3.1.41 | NEILACOT_RS05165 and NEILACOT_RS03425 | -
3OAR60: 3-oxoacyl-[acyl-carrier-protein] reductase (n-C6:0) | 3-Oxohexanoyl-[acyl-carrier protein] + H+ + NADPH <-> (R)-3-Hydroxyhexanoyl-[acyl-carrier protein] + NADP+ | cytoplasm | 1.1.1.100 | NEILACOT_RS03455 | -
3HAD60: 3-hydroxyacyl-[acyl-carrier-protein] dehydratase (n-C6:0) | (R)-3-Hydroxyhexanoyl-[acyl-carrier protein] -> H2O + trans-Hex-2-enoyl-[acyl-carrier protein] | cytoplasm | 4.2.1.59 | - | -
EAR60x: enoyl-[acyl-carrier-protein] reductase (NADH) (n-C6:0) | H+ + NADH + trans-Hex-2-enoyl-[acyl-carrier protein] -> Hexanoyl-ACP (n-C6:0ACP) + NAD+ | cytoplasm | 1.3.1.9 | NEILACOT_RS08685 | -
3OAS80: 3-oxoacyl-[acyl-carrier-protein] synthase (n-C8:0) | H+ + Hexanoyl-ACP (n-C6:0ACP) + Malonyl-[acyl-carrier protein] -> 3-Oxooctanoyl-[acyl-carrier protein] + acyl carrier protein + CO2 | cytoplasm | 2.3.1.41 | NEILACOT_RS03425 and NEILACOT_RS05165 | -
3OAR80: 3-oxoacyl-[acyl-carrier-protein] reductase (n-C8:0) | 3-Oxooctanoyl-[acyl-carrier protein] + H+ + NADPH <-> (R)-3-Hydroxyoctanoyl-[acyl-carrier protein] + NADP+ | cytoplasm | 1.1.1.100 | NEILACOT_RS03455 | -
3HAD80: 3-hydroxyacyl-[acyl-carrier-protein] dehydratase (n-C8:0) | (R)-3-Hydroxyoctanoyl-[acyl-carrier protein] -> H2O + trans-Oct-2-enoyl-[acyl-carrier protein] | cytoplasm | 4.2.1.59 | - | -
EAR80x: enoyl-[acyl-carrier-protein] reductase (NADH) (n-C8:0) | H+ + NADH + trans-Oct-2-enoyl-[acyl-carrier protein] -> NAD+ + Octanoyl-ACP (n-C8:0ACP) | cytoplasm | 1.3.1.9 | NEILACOT_RS08685 | -
3OAS6M7: 6-methyl-heptanoyl-ACPmalonyl-[acyl-carrier-protein] C-acyltransferase (decarboxylating) | 6-methyl-heptanoyl-ACP + H+ + Malonyl-[acyl-carrier protein] -> 8-methyl-3-oxo-nonanoyl-ACP + acyl carrier protein + CO2 | cytoplasm | 2.3.1.41 | NEILACOT_RS03425 and NEILACOT_RS05165 | -
3OAR8M9: 8-methyl-3-oxo-nonanoyl-ACPNADP+ oxidoreductase | 8-methyl-3-oxo-nonanoyl-ACP + H+ + NADPH <-> 8-methyl-3-hydroxy-nonanoyl-ACP + NADP+ | cytoplasm | 1.1.1.100 | NEILACOT_RS03455 | -
3OAS8M9: 8-methyl-nonanoyl-ACPmalonyl-[acyl-carrier-protein] C-acyltransferase (decarboxylating) | 8-methyl-nonanoyl-ACP + H+ + Malonyl-[acyl-carrier protein] -> 10-methyl-3-oxo-undecanoyl-ACP + acyl carrier protein + CO2 | cytoplasm | 2.3.1.41 | NEILACOT_RS05165 and NEILACOT_RS03425 | -
3OAR10M11: 10-methyl-3-oxo-undecanoyl-ACPNADP+ oxidoreductase | 10-methyl-3-oxo-undecanoyl-ACP + H+ + NADPH <-> 10-methyl-3-hydroxy-undecanoyl-ACP + NADP+ | cytoplasm | 1.1.1.100 | NEILACOT_RS03455 | -
KAS14: beta-ketoacyl-ACP synthase | Acetyl-ACP + H+ + Malonyl-[acyl-carrier protein] -> acyl carrier protein + Acetoacetyl-ACP + CO2 | cytoplasm | 2.3.1.41 | NEILACOT_RS05165 and NEILACOT_RS03425 | -
3OAR40: 3-oxoacyl-[acyl-carrier-protein] reductase (n-C4:0) | Acetoacetyl-ACP + H+ + NADPH <-> (3R)-3-Hydroxyacyl-[acyl-carrier protein] + NADP+ | cytoplasm | 1.1.1.100 | NEILACOT_RS03455 | -
3HAD40: 3-hydroxyacyl-[acyl-carrier-protein] dehydratase (n-C4:0) | (3R)-3-Hydroxyacyl-[acyl-carrier protein] -> But-2-enoyl-[acyl-carrier protein] + H2O | cytoplasm | 4.2.1.59 | - | -
EAR40x: enoyl-[acyl-carrier-protein] reductase (NADH) (n-C4:0) | But-2-enoyl-[acyl-carrier protein] + H+ + NADH -> Butyryl-ACP (n-C4:0ACP) + NAD+ | cytoplasm | 1.3.1.9 | NEILACOT_RS08685 | -
EAR12M13x: 12-methyl-trans-tridec-2-enoyl-ACPNAD+ oxidoreductase (A-specific) | 12-methyl-trans-tridec-2-enoyl-ACP + H+ + NADH -> 12-methyl-tridecanoyl-ACP + NAD+ | cytoplasm | 1.3.1.9 | NEILACOT_RS08685 | -
EAR14M15x: 14-methyl-trans-pentadec-2-enoyl-ACPNAD+ oxidoreductase (A-specific) | 14-methyl-trans-pentadec-2-enoyl-ACP + H+ + NADH -> 14-methyl-pentadecanoyl-ACP + NAD+ | cytoplasm | 1.3.1.9 | NEILACOT_RS08685 | -
EAR4M5x: 4-methyl-trans-pent-2-enoyl-ACPNAD+ oxidoreductase (A-specific) | 4-methyl-trans-pent-2-enoyl-ACP + H+ + NADH -> 4-methyl-pentanoyl-ACP + NAD+ | cytoplasm | 1.3.1.9 | NEILACOT_RS08685 | -
EAR6M7x: 6-methyl-trans-hept-2-enoyl-ACPNAD+ oxidoreductase (A-specific) | 6-methyl-trans-hept-2-enoyl-ACP + H+ + NADH -> 6-methyl-heptanoyl-ACP + NAD+ | cytoplasm | 1.3.1.9 | NEILACOT_RS08685 | -
EAR8M9x: 8-methyl-trans-non-2-enoyl-ACPNAD+ oxidoreductase (A-specific) | 8-methyl-trans-non-2-enoyl-ACP + H+ + NADH -> 8-methyl-nonanoyl-ACP + NAD+ | cytoplasm | 1.3.1.9 | NEILACOT_RS08685 | -
FACOAL140i: Fatty-Acid- Coenzyme A Ligase (Tetradecanoate) | ATP + CoA + tetradecanoate (n-C14:0) -> AMP + Diphosphate + Tetradecanoyl-CoA (n-C14:0CoA) | cytoplasm | 6.2.1.3 | NEILACOT_RS03915 or NEILACOT_RS03755 | -
FACOAL160i: C160 Fatty Acid Activation | ATP + CoA + Hexadecanoate (n-C16:0) -> AMP + Palmitoyl-CoA (n-C16:0CoA) + Diphosphate | cytoplasm | 6.2.1.3 | NEILACOT_RS03755 or NEILACOT_RS03915 | -
FACOAL161: Fatty-Acid- Coenzyme A Ligase (Hexadecenoate) | ATP + CoA + Hexadecenoate (n-C16:1) <-> AMP + Hexadecenoyl-CoA (n-C16:1CoA) + Diphosphate | cytoplasm | - | NEILACOT_RS03755 or NEILACOT_RS03915 | -
FACOAL180i: C180 Fatty Acid Activation | ATP + CoA + octadecanoate (n-C18:0) -> AMP + Diphosphate + Stearoyl-CoA (n-C18:0CoA) | cytoplasm | 6.2.1.3 | NEILACOT_RS03915 or NEILACOT_RS03755 | -
FACOAL181i: C181 Fatty Acid Activation | ATP + CoA + octadecenoate (n-C18:1) -> AMP + Octadecenoyl-CoA (n-C18:1CoA) + Diphosphate | cytoplasm | 6.2.1.3 | NEILACOT_RS03915 or NEILACOT_RS03755 | -
FACOALAI15: fatty-acid--CoA ligase (ANTEISO15) | ATP + CoA + Fatty acid (Anteiso-C15:0) <-> fa4coa,Anteiso-C15:0 CoA Anteisopentadecanoyl-CoA + AMP + Diphosphate | cytoplasm | 6.2.1.3 | NEILACOT_RS03755 or NEILACOT_RS03915 | -
FACOALAI17: fatty-acid--CoA ligase (ANTEISO17) | ATP + CoA + Fatty acid (Anteiso-C17:0) <-> fa12coa,Anteiso-C17:0 CoA Anteisoheptadecanoyl-CoA + AMP + Diphosphate | cytoplasm | 6.2.1.3 | NEILACOT_RS03915 or NEILACOT_RS03755 | -
FACOALI14: fatty-acid--CoA ligase (ISO14) | ATP + CoA + Fatty acid (Iso-C14:0) <-> AMP + fa1coa,Iso-C14:0 CoA Isotetradecanoyl-CoA + Diphosphate | cytoplasm | 6.2.1.3 | NEILACOT_RS03755 or NEILACOT_RS03915 | -
FACOALI15: fatty-acid--CoA ligase (ISO15) | ATP + CoA + Fatty acid (Iso-C15:0) <-> AMP + fa3coa,Iso-C15:0 CoA Isopentadecanoyl-CoA + Diphosphate | cytoplasm | 6.2.1.3 | NEILACOT_RS03915 or NEILACOT_RS03755 | -
FACOALI16: fatty-acid--CoA ligase (ISO16) | ATP + CoA + Fatty acid (iso-C16:0) <-> AMP + fa6coa,Iso-C16:0 CoA Isohexadecanoyl-CoA + Diphosphate | cytoplasm | 6.2.1.3 | NEILACOT_RS03755 or NEILACOT_RS03915 | -
FACOALI17: fatty-acid--CoA ligase (ISO17) | ATP + CoA + Fatty acid (Iso-C17:0) <-> AMP + fa11coa, Iso-C17:0 CoA Isoheptadecanoyl-CoA + Diphosphate | cytoplasm | 6.2.1.3 | NEILACOT_RS03915 or NEILACOT_RS03755 | -